Thiamine diphosphate biosynthesis in Mycobacterium paraffinicum

Class: Cofactor biosynthesis. Proteins placed by automatic annotation (unreviewed entries).

Sub-pathway: 4-amino-2-methyl-5-diphosphomethylpyrimidine from 5-amino-1-(5-phospho-D-ribosyl)imidazole
Step 2 of 3: hydroxymethylpyrimidine kinase (EC 2.7.1.49); phosphooxymethylpyrimidine kinase (EC 2.7.4.7). Genes: BRW65_11160 (A0A1Q4HW47)
  4-amino-5-hydroxymethyl-2-methylpyrimidine + ATP = 4-amino-2-methyl-5-(phosphooxymethyl)pyrimidine + ADP + H(+) [RHEA:23096]
  4-amino-2-methyl-5-(phosphooxymethyl)pyrimidine + ATP = 4-amino-2-methyl-5-(diphosphooxymethyl)pyrimidine + ADP [RHEA:19893]

Sub-pathway: thiamine phosphate from 4-amino-2-methyl-5-diphosphomethylpyrimidine and 4-methyl-5-(2-phosphoethyl)-thiazole
Step 1 of 1: thiamine phosphate synthase (EC 2.5.1.3). Genes: thiE (BRW65_11010, A0A1Q4HW80)
  2-[(2R,5Z)-2-carboxy-4-methylthiazol-5(2H)-ylidene]ethyl phosphate + 4-amino-2-methyl-5-(diphosphooxymethyl)pyrimidine + 2 H(+) = thiamine phosphate + CO2 + diphosphate [RHEA:47844]
  4-methyl-5-(2-phosphooxyethyl)-thiazole + 4-amino-2-methyl-5-(diphosphooxymethyl)pyrimidine + H(+) = thiamine phosphate + diphosphate [RHEA:22328]
  2-(2-carboxy-4-methylthiazol-5-yl)ethyl phosphate + 4-amino-2-methyl-5-(diphosphooxymethyl)pyrimidine + 2 H(+) = thiamine phosphate + CO2 + diphosphate [RHEA:47848]

Sub-pathway: thiamine diphosphate from thiamine phosphate
Step 1 of 1: thiamine-phosphate kinase (EC 2.7.4.16). Genes: thiL (BRW65_04450, A0A1Q4HZG4)
  thiamine phosphate + ATP = thiamine diphosphate + ADP [RHEA:15913]

Not placed at a step:
Member: glycine oxidase (EC 1.4.3.19). Genes: BRW65_11015 (A0A1Q4HW34)
  glycine + O2 + H2O = glyoxylate + H2O2 + NH4(+) [RHEA:11532]
Member: phosphomethylpyrimidine synthase (EC 4.1.99.17). Genes: thiC (BRW65_11165, A0A1Q4HW42)
  5-amino-1-(5-phospho-beta-D-ribosyl)imidazole + S-adenosyl-L-methionine = 4-amino-2-methyl-5-(phosphooxymethyl)pyrimidine + CO + 5'-deoxyadenosine + formate + L-methionine + 3 H(+) [RHEA:24840]
Member: thiazole synthase (EC 2.8.1.10). Genes: thiG (BRW65_11025, A0A1Q4HW25)
  [ThiS sulfur-carrier protein]-C-terminal-Gly-aminoethanethioate + 2-iminoacetate + 1-deoxy-D-xylulose 5-phosphate = [ThiS sulfur-carrier protein]-C-terminal Gly-Gly + 2-[(2R,5Z)-2-carboxy-4-methylthiazol-5(2H)-ylidene]ethyl phosphate + 2 H2O + H(+) [RHEA:26297]
